Organism: Rhodanobacter spathiphylli B39. Proteins placed by automatic annotation (unreviewed entries).

Sub-pathway: N(2)-acetyl-L-ornithine from L-glutamate
Step 2 of 4: acetylglutamate kinase (EC 2.7.2.8). Genes: UU7_01737 (I4W5V1)
  N-acetyl-L-glutamate + ATP = N-acetyl-L-glutamyl 5-phosphate + ADP [RHEA:14629]
Step 3 of 4: N-acetyl-gamma-glutamyl-phosphate reductase (EC 1.2.1.38). Genes: argC (UU7_01742, I4W5V2)
  N-acetyl-L-glutamate 5-semialdehyde + phosphate + NADP(+) = N-acetyl-L-glutamyl 5-phosphate + NADPH + H(+) [RHEA:21588]
Step 4 of 4: acetylornithine transaminase (EC 2.6.1.11). Genes: argD (UU7_06453, I4W387)
  N(2)-acetyl-L-ornithine + 2-oxoglutarate = N-acetyl-L-glutamate 5-semialdehyde + L-glutamate [RHEA:18049]

Sub-pathway: carbamoyl phosphate from bicarbonate
Step 1 of 1: carbamoyl-phosphate synthase (glutamine-hydrolyzing) (EC 6.3.5.5). Genes: carA (UU7_03512, I4W6V6)
  hydrogencarbonate + L-glutamine + 2 ATP + H2O = carbamoyl phosphate + L-glutamate + 2 ADP + phosphate + 2 H(+) [RHEA:18633]
  L-glutamine + H2O = L-glutamate + NH4(+) [RHEA:15889]
Step 1 of 1: carbamoyl-phosphate synthase (glutamine-hydrolyzing) (EC 6.3.5.5); carbamoyl-phosphate synthase (ammonia) (EC 6.3.4.16). Genes: carB (UU7_03517, I4W6V7)
  hydrogencarbonate + L-glutamine + 2 ATP + H2O = carbamoyl phosphate + L-glutamate + 2 ADP + phosphate + 2 H(+) [RHEA:18633]
  hydrogencarbonate + NH4(+) + 2 ATP = carbamoyl phosphate + 2 ADP + phosphate + 2 H(+) [RHEA:18029]

Sub-pathway: L-arginine from L-ornithine and carbamoyl phosphate
Step 3 of 3: argininosuccinate lyase (EC 4.3.2.1). Genes: UU7_01747 (I4W5V3)
  2-(N(omega)-L-arginino)succinate = fumarate + L-arginine [RHEA:24020]

Not placed at a step:
Member: N-acetylornithine carbamoyltransferase (EC 2.1.3.9). Genes: argF' (UU7_01712, I4W5U6)
  N(2)-acetyl-L-ornithine + carbamoyl phosphate = N(2)-acetyl-L-citrulline + phosphate + H(+) [RHEA:18609]
Member. Genes: argE' (UU7_01732, I4W5V0)
  N(2)-acetyl-L-citrulline + H2O = L-citrulline + acetate [RHEA:61092]
Other members. Genes: UU7_01727 (I4W5U9)

Pathway: L-arginine biosynthesis (amino-acid biosynthesis) in Rhodanobacter spathiphylli B39.
